A KEGG organism pathway
Organism: Microvirgula aerodenitrificans (Prokaryotes > Bacteria > Betaproteobacteria > Microvirgula)
Derived from the reference map by orthology, which does not show that the pathway is active here.

## Reactions
* O-1-Alk-1-enyl-2-acyl-sn-glycero-3-phosphoethanolamine => 1-(1-Alkenyl)-sn-glycero-3-phosphoethanolamine. O-1-Alk-1-enyl-2-acyl-sn-glycero-3-phosphoethanolamine + H2O <=> 1-(1-Alkenyl)-sn-glycero-3-phosphoethanolamine + Carboxylate (R07379, EC 3.1.1.4). Catalysed by phospholipase A1/A2: DAI18_02430.
* 1-Radyl-2-acyl-sn-glycero-3-phosphocholine => 1-Organyl-2-lyso-sn-glycero-3-phosphocholine. 1-Radyl-2-acyl-sn-glycero-3-phosphocholine + H2O <=> 1-Organyl-2-lyso-sn-glycero-3-phosphocholine + Carboxylate (R07387, EC 3.1.1.4). Catalysed by phospholipase A1/A2: DAI18_02430.

The pathway described above: Ether lipid metabolism - Microvirgula aerodenitrificans
KEGG pathway maer00565
Class: Metabolism > Lipid metabolism
